Selenocysteinyl-tRNA(Sec) biosynthesis in Mycolicibacterium rhodesiae

Class: Aminoacyl-tRNA biosynthesis. Proteins placed by automatic annotation (unreviewed entries).

Sub-pathway: L-seryl-tRNA(Sec) from L-serine and tRNA(Sec)
Step 1 of 1: serine--tRNA ligase (EC 6.1.1.11). Genes: serS (BST42_24250, A0A1X0IND4)
  tRNA(Ser) + L-serine + ATP = L-seryl-tRNA(Ser) + AMP + diphosphate + H(+) [RHEA:12292]
  tRNA(Sec) + L-serine + ATP = L-seryl-tRNA(Sec) + AMP + diphosphate + H(+) [RHEA:42580]
